Acetoin degradation in Streptomyces solincola

Class: Ketone degradation. Proteins placed by automatic annotation (unreviewed entries).

Other members. Genes: C6N75_25900 (A0A2S9PPQ0)
